A KEGG organism pathway
Organism: Paracidovorax avenae (Prokaryotes > Bacteria > Betaproteobacteria > Paracidovorax)
The steps and any description are KEGG's general ones. This genome's genes are matched to them by orthology.

Reaction sequence 1 (genes listed for only part of it):
1) L-Leucine <=> 4-Methyl-2-oxopentanoate. L-Leucine + 2-Oxoglutarate <=> 4-Methyl-2-oxopentanoate + L-Glutamate (R01090, EC 2.6.1.42). Catalysed by branched-chain amino acid aminotransferase: Acav_0321.
2) 4-Methyl-2-oxopentanoate + Enzyme N6-(lipoyl)lysine => [Dihydrolipoyllysine-residue (2-methylpropanoyl)transferase] S-(3-methylbutanoyl)dihydrolipoyllysine. Reaction R07601 then R07602. No gene is listed for this step.
3) [Dihydrolipoyllysine-residue (2-methylpropanoyl)transferase] S-(3-methylbutanoyl)dihydrolipoyllysine => 3-Methylbutanoyl-CoA + Enzyme N6-(dihydrolipoyl)lysine. Reaction R04097. No gene is listed for this step.
4) Enzyme N6-(dihydrolipoyl)lysine => Enzyme N6-(lipoyl)lysine. Enzyme N6-(dihydrolipoyl)lysine + NAD+ <=> Enzyme N6-(lipoyl)lysine + NADH + H+ (R07618, EC 1.8.1.4). Catalysed by dihydrolipoyl dehydrogenase: Acav_2752, Acav_2783, Acav_2002.
5) From the product of step 3: 3-Methylbutanoyl-CoA => 3-Methylcrotonyl-CoA. 3-Methylbutanoyl-CoA + FAD <=> 3-Methylcrotonyl-CoA + FADH2 (R04095, EC 1.3.8.4, 1.3.8.7). Catalysed by acyl-CoA dehydrogenase: Acav_2079, Acav_2205, Acav_0209, Acav_2507; isovaleryl-CoA dehydrogenase: Acav_4268.
6) 3-Methylcrotonyl-CoA => 3-Methylglutaconyl-CoA. ATP + 3-Methylcrotonyl-CoA + HCO3- <=> ADP + Orthophosphate + 3-Methylglutaconyl-CoA (R04138, EC 6.4.1.4). Catalysed by 3-methylcrotonyl-CoA carboxylase alpha subunit: Acav_4251; 3-methylcrotonyl-CoA carboxylase beta subunit: Acav_4254.
7) 3-Methylglutaconyl-CoA <=> (S)-3-Hydroxy-3-methylglutaryl-CoA. (S)-3-Hydroxy-3-methylglutaryl-CoA <=> 3-Methylglutaconyl-CoA + H2O (R02085, EC 4.2.1.18). Catalysed by methylglutaconyl-CoA hydratase: Acav_4253.
8) (S)-3-Hydroxy-3-methylglutaryl-CoA => Acetoacetate. (S)-3-Hydroxy-3-methylglutaryl-CoA <=> Acetyl-CoA + Acetoacetate (R01360, EC 4.1.3.4). Catalysed by hydroxymethylglutaryl-CoA lyase: Acav_1682, Acav_4249, Acav_1425.

Reaction sequence 2 (genes listed for only part of it):
1) Propanoyl-CoA => (S)-Methylmalonyl-CoA. ATP + Propanoyl-CoA + HCO3- <=> ADP + Orthophosphate + (S)-Methylmalonyl-CoA (R01859, EC 6.4.1.3). Catalysed by propionyl-CoA carboxylase alpha subunit: Acav_2701; propionyl-CoA carboxylase beta subunit: Acav_2706; acetyl-CoA/propionyl-CoA/long-chain acyl-CoA carboxylase, biotin carboxylase, biotin carboxyl carrier protein: Acav_3400.
2) (S)-Methylmalonyl-CoA <=> (R)-Methylmalonyl-CoA. Reaction R02765. No gene is listed for this step.
3) (R)-Methylmalonyl-CoA <=> Succinyl-CoA (R00833, EC 5.4.99.2). Catalysed by methylmalonyl-CoA mutase: Acav_2709.

Further reactions:
  (S)-2-Methylbutanoyl-CoA => 2-Methylbut-2-enoyl-CoA. (S)-2-Methylbutanoyl-CoA + Acceptor <=> 2-Methylbut-2-enoyl-CoA + Reduced acceptor (R03172, EC 1.3.8.1, 1.3.8.7). Catalysed by butyryl-CoA dehydrogenase: Acav_4262; acyl-CoA dehydrogenase: Acav_2079, Acav_2205, Acav_0209, Acav_2507.
  2-Methylbut-2-enoyl-CoA => (2S,3S)-3-Hydroxy-2-methylbutanoyl-CoA. (2S,3S)-3-Hydroxy-2-methylbutanoyl-CoA <=> 2-Methylbut-2-enoyl-CoA + H2O (R04204, EC 4.2.1.17). Catalysed by enoyl-CoA hydratase: Acav_0832.
  2-Methylacetoacetyl-CoA => Propanoyl-CoA + Acetyl-CoA. Propanoyl-CoA + Acetyl-CoA <=> CoA + 2-Methylacetoacetyl-CoA (R00927, EC 2.3.1.16). Catalysed by acetyl-CoA acyltransferase: Acav_4000.
  Acetyl-CoA <=> Acetoacetyl-CoA. 2 Acetyl-CoA <=> CoA + Acetoacetyl-CoA (R00238, EC 2.3.1.16, 2.3.1.9). Catalysed by acetyl-CoA C-acetyltransferase: Acav_2734, Acav_0041, Acav_4265, Acav_2363; acetyl-CoA acyltransferase: Acav_4000.
  2-Methylpropanoyl-CoA => 2-Methylprop-2-enoyl-CoA. 2-Methylpropanoyl-CoA + Acceptor <=> 2-Methylprop-2-enoyl-CoA + Reduced acceptor (R02661, EC 1.3.8.1, 1.3.8.7). Catalysed by butyryl-CoA dehydrogenase: Acav_4262; acyl-CoA dehydrogenase: Acav_2079, Acav_2205, Acav_0209, Acav_2507.
  2-Methylprop-2-enoyl-CoA => (S)-3-Hydroxyisobutyryl-CoA. 2-Methylprop-2-enoyl-CoA + H2O <=> (S)-3-Hydroxyisobutyryl-CoA (R04224, EC 4.2.1.17). Catalysed by enoyl-CoA hydratase: Acav_0832.
  (S)-3-Hydroxyisobutyrate <=> (S)-Methylmalonate semialdehyde. (S)-3-Hydroxyisobutyrate + NAD+ <=> (S)-Methylmalonate semialdehyde + NADH + H+ (R05066, EC 1.1.1.31). Catalysed by 3-hydroxyisobutyrate dehydrogenase: Acav_0604, Acav_2603.
  (S)-Methylmalonate semialdehyde => Methylmalonate. (S)-Methylmalonate semialdehyde + NAD+ + H2O <=> Methylmalonate + NADH + H+ (R03869, EC 1.2.1.3). Catalysed by aldehyde dehydrogenase (NAD+): Acav_1053, Acav_2451, Acav_2537.
  Methylmalonate => (R)-Methylmalonyl-CoA. Methylmalonate + CoA + ATP <=> (R)-Methylmalonyl-CoA + AMP + Diphosphate (R03383, EC 6.2.1.-). Catalysed by malonyl-CoA/methylmalonyl-CoA synthetase: Acav_1552.
  3-Methylcrotonyl-CoA <=> 3-Hydroxyisovaleryl-CoA. 3-Hydroxyisovaleryl-CoA <=> 3-Methylcrotonyl-CoA + H2O (R04137, EC 4.2.1.17). Catalysed by enoyl-CoA hydratase: Acav_0832.
  Acetoacetate <=> Acetoacetyl-CoA. Succinyl-CoA + Acetoacetate <=> Succinate + Acetoacetyl-CoA (R00410, EC 2.8.3.5). Catalysed by 3-oxoacid CoA-transferase subunit A: Acav_2158; 3-oxoacid CoA-transferase subunit B: Acav_2159.
  Acetoacetate => Acetoacetyl-CoA. ATP + Acetoacetate + CoA <=> AMP + Diphosphate + Acetoacetyl-CoA (R01357, EC 6.2.1.16). Catalysed by acetoacetyl-CoA synthetase: Acav_0152.
  L-Valine <=> 3-Methyl-2-oxobutanoic acid. L-Valine + 2-Oxoglutarate <=> 3-Methyl-2-oxobutanoic acid + L-Glutamate (R01214, EC 2.6.1.42). Catalysed by branched-chain amino acid aminotransferase: Acav_0321.
  2-Methyl-3-oxopropanoate => Propanoyl-CoA. 2-Methyl-3-oxopropanoate + CoA + NAD+ <=> Propanoyl-CoA + CO2 + NADH + H+ (R00922, EC 1.2.1.27). Catalysed by malonate-semialdehyde dehydrogenase (acetylating) / methylmalonate-semialdehyde dehydrogenase: Acav_4735, Acav_2599.
  L-Isoleucine <=> (S)-3-Methyl-2-oxopentanoic acid. L-Isoleucine + 2-Oxoglutarate <=> (S)-3-Methyl-2-oxopentanoic acid + L-Glutamate (R02199, EC 2.6.1.42). Catalysed by branched-chain amino acid aminotransferase: Acav_0321.
  L-3-Aminoisobutanoate <=> (S)-Methylmalonate semialdehyde. L-Alanine + (S)-Methylmalonate semialdehyde <=> Pyruvate + L-3-Aminoisobutanoate (R04187, EC 2.6.1.18). Catalysed by beta-alanine--pyruvate transaminase: Acav_4733, Acav_3442.
  L-3-Aminoisobutanoate <=> (S)-Methylmalonate semialdehyde. L-3-Aminoisobutanoate + 2-Oxoglutarate <=> (S)-Methylmalonate semialdehyde + L-Glutamate (R04188, EC 2.6.1.22). Catalysed by 4-aminobutyrate aminotransferase / (S)-3-amino-2-methylpropionate transaminase / 5-aminovalerate transaminase: Acav_4236.

Name of this pathway: Valine, leucine and isoleucine degradation - Paracidovorax avenae
KEGG pathway aaa00280
Class: Metabolism > Amino acid metabolism
